LPS lipid A biosynthesis in Bremerella cremea

Class: Bacterial outer membrane biogenesis. Proteins placed by automatic annotation (unreviewed entries).

Member: UDP-3-O-(3-hydroxymyristoyl)glucosamine N-acyltransferase (EC 2.3.1.191). Genes: lpxD (DTL42_16675, A0A368KSE4)
  a UDP-3-O-[(3R)-3-hydroxyacyl]-alpha-D-glucosamine + a (3R)-hydroxyacyl-[ACP] = a UDP-2-N,3-O-bis[(3R)-3-hydroxyacyl]-alpha-D-glucosamine + holo-[ACP] + H(+) [RHEA:53836]
